# Tyrosine metabolism - Penicillium oxalicum
KEGG pathway pou00350
Organism: Penicillium oxalicum (Eukaryotes > Fungi > Ascomycetes > Eurotiomycetes)
Projected from a reference pathway through KEGG orthologs, so not all of it need apply to this organism.
Only part of this genome's gene assignments is listed here.
Class: Metabolism > Amino acid metabolism

Tyrosine degradation, tyrosine => homogentisate (module M00044, complete in this genome):
1) L-Tyrosine <=> 3-(4-Hydroxyphenyl)pyruvate. L-Tyrosine + 2-Oxoglutarate <=> 3-(4-Hydroxyphenyl)pyruvate + L-Glutamate (R00734, EC 2.6.1.1, 2.6.1.5, 2.6.1.57, 2.6.1.9). Catalysed by histidinol-phosphate aminotransferase: POX_c03733; aromatic amino acid aminotransferase I / 2-aminoadipate transaminase: POX_a00237, POX_a01329; aspartate aminotransferase, cytoplasmic: POX_f07530, POX_f07855; aspartate aminotransferase, mitochondrial: POX_f08050.
2) 3-(4-Hydroxyphenyl)pyruvate => Homogentisate. 3-(4-Hydroxyphenyl)pyruvate + Oxygen <=> Homogentisate + CO2 (R02521, EC 1.13.11.27). Catalysed by 4-hydroxyphenylpyruvate dioxygenase: POX_a00235, POX_a01067.
3) Homogentisate => 4-Maleylacetoacetate. Homogentisate + Oxygen <=> 4-Maleylacetoacetate (R02519, EC 1.13.11.5). Catalysed by homogentisate 1,2-dioxygenase: POX_a01065.
4) 4-Maleylacetoacetate <=> 4-Fumarylacetoacetate (R03181, EC 5.2.1.2). Catalysed by maleylacetoacetate isomerase: POX_a01063.
5) 4-Fumarylacetoacetate => Acetoacetate + Fumarate. Acetoacetate + Fumarate <=> 4-Fumarylacetoacetate + H2O (R01364, EC 3.7.1.2). Catalysed by fumarylacetoacetase: POX_a00114, POX_a01064.

Catecholamine biosynthesis, tyrosine => dopamine => noradrenaline => adrenaline (module M00042, partly present):
1) L-Tyrosine => 3,4-Dihydroxy-L-phenylalanine. L-Tyrosine + Oxygen <=> 3,4-Dihydroxy-L-phenylalanine + H2O (R00731, EC 1.14.18.1). Catalysed by tyrosinase: POX_b03313, POX_b03419, POX_f07688.
2) 3,4-Dihydroxy-L-phenylalanine => Dopamine. 3,4-Dihydroxy-L-phenylalanine <=> Dopamine + CO2 (R02080, EC 4.1.1.28). Catalysed by aromatic-L-amino-acid/L-tryptophan decarboxylase: POX_f08340.
3) Dopamine => L-Noradrenaline. Reaction R02535.
4) L-Noradrenaline => L-Adrenaline. Reaction R02533.

Further reactions:
  3,4-Dihydroxyphenylacetate => Homovanillate. S-Adenosyl-L-methionine + 3,4-Dihydroxyphenylacetate <=> S-Adenosyl-L-homocysteine + Homovanillate (R03304, EC 2.1.1.6). Catalysed by catechol O-methyltransferase: POX_a00293, POX_c03485.
  5,6-Dihydroxyindole => Indole-5,6-quinone. 2 5,6-Dihydroxyindole + Oxygen <=> 2 Indole-5,6-quinone + 2 H2O (R04884, EC 1.14.18.1). Catalysed by tyrosinase: POX_b03313, POX_b03419, POX_f07688.
  L-Tyrosine => Tyramine. L-Tyrosine <=> Tyramine + CO2 (R00736, EC 4.1.1.28). Catalysed by aromatic-L-amino-acid/L-tryptophan decarboxylase: POX_f08340.
  Tyramine => 4-Hydroxyphenylacetaldehyde. Tyramine + H2O + Oxygen <=> 4-Hydroxyphenylacetaldehyde + Ammonia + Hydrogen peroxide (R02382, EC 1.4.3.21). Catalysed by primary-amine oxidase: POX_a00301, POX_c04084, POX_f08031, POX_f08379, POX_g08539.
  3-Fumarylpyruvate => Pyruvate + Fumarate. 3-Fumarylpyruvate + H2O <=> Fumarate + Pyruvate (R01085, EC 3.7.1.5). Catalysed by acylpyruvate hydrolase: POX_b03433.
  L-Tyrosine => Dopaquinone. 3,4-Dihydroxy-L-phenylalanine + L-Tyrosine + Oxygen <=> Dopaquinone + 3,4-Dihydroxy-L-phenylalanine + H2O (R02078, EC 1.14.18.1). Catalysed by tyrosinase: POX_b03313, POX_b03419, POX_f07688.
  2,4-Dihydroxyhept-2-enedioate => Succinate semialdehyde. Succinate semialdehyde + Pyruvate <=> 2,4-Dihydroxyhept-2-enedioate (R01647, EC 4.1.2.52). Catalysed by 4-hydroxy-2-oxoheptanedioate aldolase: POX_b02953.
  Succinate semialdehyde => Succinate. Succinate semialdehyde + NAD+ + H2O <=> Succinate + NADH + H+ (R00713, EC 1.2.1.16). Catalysed by succinate-semialdehyde dehydrogenase / glutarate-semialdehyde dehydrogenase: POX_b02347.
  Succinate semialdehyde => Succinate. Succinate semialdehyde + NADP+ + H2O <=> Succinate + NADPH + H+ (R00714, EC 1.2.1.16, 1.2.1.79). Catalysed by succinate-semialdehyde dehydrogenase / glutarate-semialdehyde dehydrogenase: POX_b02347.
  Dopamine => 3,4-Dihydroxyphenylacetaldehyde. Dopamine + H2O + Oxygen <=> 3,4-Dihydroxyphenylacetaldehyde + Ammonia + Hydrogen peroxide (R04300, EC 1.4.3.21). Catalysed by primary-amine oxidase: POX_a00301, POX_c04084, POX_f08031, POX_f08379, POX_g08539.
  Dopamine => 3-Methoxytyramine. S-Adenosyl-L-methionine + Dopamine <=> S-Adenosyl-L-homocysteine + 3-Methoxytyramine (R04301, EC 2.1.1.6). Catalysed by catechol O-methyltransferase: POX_a00293, POX_c03485.
  3,4-Dihydroxymandelate <=> 3-Methoxy-4-hydroxymandelate. S-Adenosyl-L-methionine + 3,4-Dihydroxymandelate <=> S-Adenosyl-L-homocysteine + 3-Methoxy-4-hydroxymandelate (R04887, EC 2.1.1.6). Catalysed by catechol O-methyltransferase: POX_a00293, POX_c03485.
  L-Noradrenaline => L-Normetanephrine. S-Adenosyl-L-methionine + L-Noradrenaline <=> S-Adenosyl-L-homocysteine + L-Normetanephrine (R02534, EC 2.1.1.6). Catalysed by catechol O-methyltransferase: POX_a00293, POX_c03485.
  L-Adrenaline => L-Metanephrine. S-Adenosyl-L-methionine + L-Adrenaline <=> S-Adenosyl-L-homocysteine + L-Metanephrine (R02920, EC 2.1.1.6). Catalysed by catechol O-methyltransferase: POX_a00293, POX_c03485.
  3,4-Dihydroxyphenylethyleneglycol <=> 3,4-Dihydroxymandelaldehyde. 3,4-Dihydroxyphenylethyleneglycol + NAD+ <=> 3,4-Dihydroxymandelaldehyde + NADH + H+ (R04880, EC 1.1.1.1). Catalysed by S-(hydroxymethyl)glutathione dehydrogenase / alcohol dehydrogenase: POX_e07090; alcohol dehydrogenase, propanol-preferring: POX_a00692, POX_b01971, POX_c04274.
  3,4-Dihydroxyphenylethyleneglycol => 3-Methoxy-4-hydroxyphenylethyleneglycol. S-Adenosyl-L-methionine + 3,4-Dihydroxyphenylethyleneglycol <=> S-Adenosyl-L-homocysteine + 3-Methoxy-4-hydroxyphenylethyleneglycol (R04881, EC 2.1.1.6). Catalysed by catechol O-methyltransferase: POX_a00293, POX_c03485.

Modules complete in this genome:
  Tyrosine degradation, tyrosine => homogentisate (M00044)
